Complex: Predicted complex FAM133B-RRP36-U2AF1-U2AF1L4
Organism: Homo sapiens
Complex Portal accession: CPX-13094

Components:
1. U2AF1 (Splicing factor U2AF 35 kDa subunit, UniProt Q01081)
2. FAM133B (Protein FAM133B, UniProt Q5BKY9)
3. U2AF1L4 (Splicing factor U2AF 26 kDa subunit, UniProt Q8WU68)
4. RRP36 (Ribosomal RNA processing protein 36 homolog, UniProt Q96EU6)

hu.MAP: huMAP3_14245.1
Evidence: machine learning method evidence used in automatic assertion (ECO:0008004)